Organism: Burkholderia seminalis. Proteins placed by automatic annotation (unreviewed entries).

Sub-pathway: spermidine from putrescine
Step 1 of 1: spermidine synthase (EC 2.5.1.16). Genes: speE (DT99_003105, A0A8A8D3H1), speE (DT99_026330, A0A8A8D8H4)
  S-adenosyl 3-(methylsulfanyl)propylamine + putrescine = S-methyl-5'-thioadenosine + spermidine + H(+) [RHEA:12721]

Pathway: spermidine biosynthesis (amine and polyamine biosynthesis) in Burkholderia seminalis.
